Organism: Nocardia aurantiaca. Proteins placed by automatic annotation (unreviewed entries).

Sub-pathway: 2-amino-4-hydroxy-6-hydroxymethyl-7,8-dihydropteridine diphosphate from 7,8-dihydroneopterin triphosphate
Step 3 of 4: dihydroneopterin aldolase (EC 4.1.2.25); 7,8-dihydroneopterin oxygenase (EC 1.13.11.81). Genes: folB (GLP40_05855, A0A6I3KXU2)
  7,8-dihydroneopterin = 6-hydroxymethyl-7,8-dihydropterin + glycolaldehyde [RHEA:10540]
  7,8-dihydroneopterin + O2 = 7,8-dihydroxanthopterin + glycolaldehyde + formate + H(+) [RHEA:45332]
Step 4 of 4: 2-amino-4-hydroxy-6-hydroxymethyldihydropteridine diphosphokinase (EC 2.7.6.3). Genes: folK (GLP40_05860, A0A6I3KUU3)
  6-hydroxymethyl-7,8-dihydropterin + ATP = (7,8-dihydropterin-6-yl)methyl diphosphate + AMP + H(+) [RHEA:11412]

Sub-pathway: 5,6,7,8-tetrahydrofolate from 7,8-dihydrofolate
Step 1 of 1: dihydrofolate reductase (EC 1.5.1.3). Genes: GLP40_22800 (A0A6I3L536)
  (6S)-5,6,7,8-tetrahydrofolate + NADP(+) = 7,8-dihydrofolate + NADPH + H(+) [RHEA:15009]

Not placed at a step:
Other members. Genes: folP (GLP40_31765, A0A6I3L711)

Pathway: tetrahydrofolate biosynthesis (cofactor biosynthesis) in Nocardia aurantiaca.
